Organism: Volvox carteri. PlantSEED functional roles with their genes and reactions; genes were assigned by protein similarity to curated Arabidopsis enzymes.

GTP cyclohydrolase II (EC 3.5.4.25)
  genes: Vocar20003066m
  3 H2O + GTP => PPi + Formate + 2 H+ + 2,5-Diamino-6-(5'-phosphoribosylamino)-4-pyrimidineone
Diaminohydroxyphosphoribosylaminopyrimidine deaminase (EC 3.5.4.26)
  genes: Vocar20009242m, Vocar20014743m
  H2O + H+ + 2,5-Diamino-6-(5'-phosphoribosylamino)-4-pyrimidineone => NH3 + 5-Amino-6--5-phosphoribosylaminouracil
5-amino-6-(5-phosphoribosylamino)uracil reductase (EC 1.1.1.193)
  genes: Vocar20009242m, Vocar20014743m
  NADP + 5-Amino-6--5-phosphoribitylaminouracil <=> NADPH + H+ + 5-Amino-6--5-phosphoribosylaminouracil
6,7-dimethyl-8-ribityllumazine synthase (EC 2.5.1.78)
  genes: Vocar20009049m
  4--1-D-Ribitylamino-5-aminouracil + 3-4-dihydroxy-2-butanone4-phosphate => 2 H2O + Phosphate + 6-7-Dimethyl-8--1-D-ribityllumazine
Riboflavin synthase eubacterial/eukaryotic (EC 2.5.1.9)
  genes: Vocar20009835m
  2 6-7-Dimethyl-8--1-D-ribityllumazine => Riboflavin + 4--1-D-Ribitylamino-5-aminouracil
Riboflavin kinase (EC 2.7.1.26)
  genes: Vocar20006701m, Vocar20008132m
  ATP + Riboflavin <=> ADP + FMN + H+
FMN adenylyltransferase (EC 2.7.7.2)
  genes: Vocar20007748m
  ATP + FMN + H+ <=> PPi + FAD
FMN adenylyltransferase, type 2 eukaryotic (EC 2.7.7.2)
  genes: Vocar20013505m
  ATP + FMN + H+ <=> PPi + FAD
FAD pyrophosphatase (EC 3.6.1.18)
  genes: Vocar20010146m
  H2O + FAD => AMP + FMN + 2 H+
FMN hydrolase, high substrate specificity (EC 3.1.3.-)
  genes: Vocar20000457m
  H2O + FMN => Phosphate + Riboflavin
3,4-dihydroxy-2-butanone 4-phosphate synthase (EC 4.1.99.12)
  genes: Vocar20003066m
  D-Ribulose5-phosphate => Formate + H+ + 3-4-dihydroxy-2-butanone4-phosphate

PlantSEED subsystem: Riboflavin, FMN and FAD biosynthesis.
Class: Cofactors
MetaCyc pathways covered: flavin biosynthesis I (bacteria and plants)